A KEGG organism pathway
Organism: Methanolobus sediminis (Prokaryotes > Archaea > Methanobacteriota > Methanolobus)
Projected from a reference pathway through KEGG orthologs, so not all of it need apply to this organism.

Reaction sequence 1 (genes listed for only part of it):
Step 1: Tetrahydrofolate <=> 5,10-Methylenetetrahydrofolate. 5,10-Methylenetetrahydrofolate + Glycine + H2O <=> Tetrahydrofolate + L-Serine (R00945, EC 2.1.2.1). Catalysed by glycine hydroxymethyltransferase: glyA (RE474_07165).
Step 2: 5,10-Methylenetetrahydrofolate <=> 5,10-Methenyltetrahydrofolate. 5,10-Methylenetetrahydrofolate + NADP+ <=> 5,10-Methenyltetrahydrofolate + NADPH (R01220, EC 1.5.1.5). Catalysed by methylenetetrahydrofolate dehydrogenase (NADP+) / methenyltetrahydrofolate cyclohydrolase: RE474_07160.
Step 3: 5,10-Methenyltetrahydrofolate <=> 10-Formyltetrahydrofolate. 5,10-Methenyltetrahydrofolate + H2O <=> 10-Formyltetrahydrofolate + H+ (R01655, EC 3.5.4.9). Catalysed by methylenetetrahydrofolate dehydrogenase (NADP+) / methenyltetrahydrofolate cyclohydrolase: RE474_07160.
Step 4: 10-Formyltetrahydrofolate <=> Tetrahydrofolate. Reaction R00943. No gene is listed for this step.

Further reactions:
- L-Methionine => S-Adenosyl-L-methionine. Orthophosphate + Diphosphate + S-Adenosyl-L-methionine <=> ATP + L-Methionine + H2O (R00177, EC 2.5.1.6). Catalysed by S-adenosylmethionine synthetase: RE474_04575, RE474_07410.
- 5,10-Methylenetetrahydrofolate <=> Dihydrofolate. dUMP + 5,10-Methylenetetrahydrofolate <=> Dihydrofolate + dTMP (R02101, EC 2.1.1.45). Catalysed by thymidylate synthase: RE474_11325.
- 5,10-Methylenetetrahydrofolate => 5-Methyltetrahydrofolate. 5-Methyltetrahydrofolate + NAD+ <=> 5,10-Methylenetetrahydrofolate + NADH + H+ (R07168, EC 1.5.1.54). Catalysed by methylenetetrahydrofolate reductase (NADH): RE474_07120.
- 5,10-Methenyltetrahydrofolate => Tetrahydrofolate. 5'-Phosphoribosylglycinamide + 5,10-Methenyltetrahydrofolate + H2O <=> 5'-Phosphoribosyl-N-formylglycinamide + Tetrahydrofolate (R04326, EC 2.1.2.2). Catalysed by phosphoribosylglycinamide formyltransferase 1: purN (RE474_07170).
- 10-Formyltetrahydrofolate <=> Tetrahydrofolate. 10-Formyltetrahydrofolate + 5'-Phosphoribosylglycinamide <=> Tetrahydrofolate + 5'-Phosphoribosyl-N-formylglycinamide (R04325, EC 2.1.2.2). Catalysed by phosphoribosylglycinamide formyltransferase 1: purN.
- 10-Formyltetrahydrofolate <=> Tetrahydrofolate. 10-Formyltetrahydrofolate + 1-(5'-Phosphoribosyl)-5-amino-4-imidazolecarboxamide <=> Tetrahydrofolate + 1-(5'-Phosphoribosyl)-5-formamido-4-imidazolecarboxamide (R04560, EC 2.1.2.3). Catalysed by phosphoribosylaminoimidazolecarboxamide formyltransferase / IMP cyclohydrolase: purH (RE474_06280).

The pathway described above: One carbon pool by folate - Methanolobus sediminis
KEGG pathway mseb00670
Class: Metabolism > Metabolism of cofactors and vitamins
